Abcb1a
Organism: Mus musculus (translated from human by orthology)
Evidence: text mining, prediction, high-throughput screens or automatic expansion of pathway diagrams; not curated as such by hand
Identifier: P21447
Protein name: ATP-dependent translocase ABCB1

Text-mined or predicted regulation:
1. Rps6ka3 (Ribosomal protein S6 kinase alpha-3) acts on Abcb1a [NetworKIN; PMID 17570479]
2. Nr1i3 (Nuclear receptor subfamily 1 group I member 3) induces transcription of Abcb1a [ExTRI, GEREDB; PMID 16006237, 18334180, 23934188]
3. Apex1 (DNA repair nuclease/redox regulator APEX1) induces transcription of Abcb1a [ExTRI; PMID 15634666, 20856196]
4. Elf4 (ETS-related transcription factor Elf-4) induces transcription of Abcb1a [ExTRI; PMID 10625494, 14769796]
5. Hlf (Transcription factor HLF) induces transcription of Abcb1a [ExTRI, GEREDB; PMID 16206189, 18773899]
6. Myod1 (Myoblast determination protein 1) induces transcription of Abcb1a [ExTRI; PMID 20037778, 20980337]
7. Nr3c1 (Glucocorticoid receptor) induces transcription of Abcb1a [GEREDB; PMID 17572486, 18524938]
8. Vdr (Vitamin D3 receptor) induces transcription of Abcb1a [ExTRI, GEREDB; PMID 18602086, 19460946]
9. Ahr induces transcription of Abcb1a [ExTRI, GEREDB; PMID 11096091]
10. Ar (Androgen receptor) induces transcription of Abcb1a [ExTRI, RegNetwork, TRED, DoRothEA confidence D; PMID 18347152]
11. Arnt (Aryl hydrocarbon receptor nuclear translocator) induces transcription of Abcb1a [ExTRI, GEREDB; PMID 11096091]
12. Clock (Circadian locomoter output cycles protein kaput) induces transcription of Abcb1a [ExTRI; PMID 18773899]
13. Dlx4 (Homeobox protein DLX-4) induces transcription of Abcb1a [ExTRI; PMID 17662696]
14. Dnmt1 (DNA (cytosine-5)-methyltransferase 1) induces transcription of Abcb1a [ExTRI; PMID 12174911]
15. Esr1 (Estrogen receptor) induces transcription of Abcb1a [ExTRI; PMID 12174911]
16. Esr2 (Estrogen receptor beta) induces transcription of Abcb1a [ExTRI; PMID 12174911]
17. Ets2 (Protein C-ets-2) induces transcription of Abcb1a [ExTRI; PMID 22819965]
18. Fos (Protein c-Fos) induces transcription of Abcb1a [ExTRI, PAZAR, DoRothEA confidence D; PMID 10026303]
19. Foxa3 (Hepatocyte nuclear factor 3-gamma) induces transcription of Abcb1a [ExTRI; PMID 19934400]
20. Gata3 (Trans-acting T-cell-specific transcription factor GATA-3) induces transcription of Abcb1a [ExTRI; PMID 20053773]
21. Grhl3 (Grainyhead-like protein 3 homolog) induces transcription of Abcb1a [ExTRI; PMID 17662696]
22. Gtf2ird1 (General transcription factor II-I repeat domain-containing protein 1) induces transcription of Abcb1a [ExTRI; PMID 15980350]
23. Hnf4a (Hepatocyte nuclear factor 4-alpha) induces transcription of Abcb1a [ExTRI, HOCOMOCO, JASPAR, PAZAR, ReMap, DoRothEA confidence B; PMID 19934400]
24. Hoxc6 (Homeobox protein Hox-C6) induces transcription of Abcb1a [ExTRI; PMID 22907429]
25. Hr induces transcription of Abcb1a [ExTRI; PMID 7838133]
26. Klf8 (Krueppel-like factor 8) induces transcription of Abcb1a [ExTRI; PMID 25040744]
27. Kmt2a (Histone-lysine N-methyltransferase 2A) induces transcription of Abcb1a [ExTRI, GEREDB; PMID 20861184]
28. Myc (Myc proto-oncogene protein) induces transcription of Abcb1a [GEREDB; PMID 11776085]
29. Myrf (Myelin regulatory factor) induces transcription of Abcb1a [ExTRI; PMID 21980509]
30. Nfil3 (Nuclear factor interleukin-3-regulated protein) induces transcription of Abcb1a [ExTRI, GEREDB; PMID 18773899]
31. Nkx3-1 (Homeobox protein Nkx-3.1) induces transcription of Abcb1a [ExTRI; PMID 18059532]
32. Pbx1 (Pre-B-cell leukemia transcription factor 1) induces transcription of Abcb1a [ExTRI; PMID 16206189]
33. Runx1 induces transcription of Abcb1a [ExTRI; PMID 15235109]
34. Sp3 (Transcription factor Sp3) induces transcription of Abcb1a [ExTRI; PMID 23133566]
35. Ssrp1 (FACT complex subunit SSRP1) induces transcription of Abcb1a [ExTRI; PMID 14527955]
36. Stat1 induces transcription of Abcb1a [ExTRI, PAZAR, DoRothEA confidence D; PMID 20053773]
37. Stat5a (Signal transducer and activator of transcription 5A) induces transcription of Abcb1a [ExTRI; PMID 21356308]
38. Tbp (TATA-box-binding protein) induces transcription of Abcb1a [ExTRI; PMID 23133566]
39. Tcf3 induces transcription of Abcb1a [ExTRI; PMID 16206189]
40. Tfcp2 (Alpha-globin transcription factor CP2) induces transcription of Abcb1a [ExTRI; PMID 11865062]
41. Thra (Thyroid hormone receptor alpha) induces transcription of Abcb1a [ExTRI; PMID 18395509]
42. Tp63 (Tumor protein 63) induces transcription of Abcb1a [ExTRI; PMID 15634666]
43. Tp73 (Tumor protein p73) induces transcription of Abcb1a [ExTRI, GEREDB; PMID 15634666]
44. Trps1 induces transcription of Abcb1a [ExTRI; PMID 24491996]
45. Znf354c (Zinc finger protein 354C) induces transcription of Abcb1a [ExTRI; PMID 10392899]
46. Transcription factors without a cited paper, each regulates transcription of Abcb1a: Ctcf, Spi1 [PAZAR, DoRothEA confidence D]; Egr2, Rara [RegNetwork, TRED, DoRothEA confidence D]; Onecut1, Pcgf2, Prdm1, Tfap4 [ReMap, DoRothEA confidence D]; Prox1 [JASPAR, ReMap, DoRothEA confidence C]